Organism: Micromonas commoda
Source: MapMan bin assignment (PLAZA 5.0)

Genes assigned to this bin (1):
- MCO03G336

MapMan bin: Protein biosynthesis > translation initiation > Pre-Initiation Complex (PIC) module > eIF2 Met-tRNA binding factor activity > eIF2-GDP recycling complex (eIF2B) > component eIF2B-gamma
Identifier: 17.4.1.2.3.3
Parent bin: Protein biosynthesis > translation initiation > Pre-Initiation Complex (PIC) module > eIF2 Met-tRNA binding factor activity > eIF2-GDP recycling complex (eIF2B)
